Organism: Malassezia restricta CBS 7877. Proteins placed by automatic annotation (unreviewed entries).

Other members. Genes: pdxH (DNF11_1857, A0A3G2S9R3)

Pathway: pyridoxal 5'-phosphate salvage (cofactor metabolism) in Malassezia restricta CBS 7877.
